# Coenzyme metabolism > iron-sulfur cluster assembly machinery > plastidial SUF system > assembly phase > SUF-BCD scaffold complex > component SUF-B

Organism: Tarenaya hassleriana
Source: MapMan bin assignment (PLAZA 5.0)

Genes assigned to this bin (1):
- THA.LOC104813092

Identifier: 7.11.1.1.1.1
Parent bin: Coenzyme metabolism > iron-sulfur cluster assembly machinery > plastidial SUF system > assembly phase > SUF-BCD scaffold complex
